One subsystem of EMBL GEMs Serinicoccus chungangensis CD08 5, a genome-scale metabolic model of Serinicoccus chungangensis CD08 5: 6 reactions and 6 genes.
The model file names no subsystems; reactions are grouped by the subsystem or pathway that their identifiers have in BiGG, VMH, KEGG or MetaCyc, so a group may be only a fragment of its pathway.

1. Lysine oxygenase, EC 1.13.12.2
   L-Lysine + O2 => CO2 + H+ + H2O + 5-Aminopentanamide  (cytosol)

2. APENTAMAH, EC 3.5.1.30
   H2O + 5-Aminopentanamide => 5-Aminopentanoate + Ammonia  (cytosol)
   Genes: WP_058890124.1

3. 5-aminopentanoate:2-oxoglutarate aminotransferase, EC 2.6.1.48
   2-Oxoglutarate + 5-Aminopentanoate <=> L-Glutamate + 5-Oxopentanoate  (cytosol)
   Genes: WP_058891561.1 or WP_083518817.1

4. Glutarate-semialdehyde:NAD+ oxidoreductase, EC 1.2.1.20
   H2O + NAD+ + 5-Oxopentanoate => 2 H+ + NADH + Glutarate  (cytosol)
   Genes: WP_022926015.1 or WP_083518800.1

5. Glutaryl-CoA synthetase, EC 6.2.1.6
   ATP + CoA + Glutarate => ADP + Phosphate + Glutaryl-CoA  (cytosol)

6. Glutaryl-CoA dehydrogenase (citosol), EC 1.3.99.7
   FAD + H+ + Glutaryl-CoA => Crotonoyl-CoA + CO2 + FADH2  (cytosol)
   Genes: WP_058891477.1

Subsystem: Lysine metabolism